# Monobactam biosynthesis - Kalymmatonema gypsitolerans
KEGG pathway scys00261
Organism: Kalymmatonema gypsitolerans (Prokaryotes > Bacteria > Cyanobacteriota > Kalymmatonema)
The steps and any description are KEGG's general ones. This genome's genes are matched to them by orthology.
Only part of this genome's gene assignments is listed here.
Class: Metabolism > Biosynthesis of other secondary metabolites

[Reactions]
  L-Aspartate => 4-Phospho-L-aspartate. ATP + L-Aspartate <=> ADP + 4-Phospho-L-aspartate (R00480, EC 2.7.2.4). Catalysed by aspartate kinase: NIES4073_44230.
  Sulfate => Adenylyl sulfate. ATP + Sulfate <=> Diphosphate + Adenylyl sulfate (R00529, EC 2.7.7.4). Catalysed by sulfate adenylyltransferase: sat (NIES4073_56340).
